Cysteine and methionine metabolism in Anoxybacillus flavithermus (strain DSM 21510 / WK1)
Subsystem of Path2Models BMID000000141714, a genome-scale metabolic model of Anoxybacillus flavithermus (strain DSM 21510 / WK1). It holds 48 reactions and 57 genes.
The model assigns no subsystems; reactions are grouped by the KEGG pathway of their KEGG reaction, so a group may be only a fragment of its pathway. Arrows are two-way because the pipeline did not curate directions.

reaction | equation | compartment | EC | gene rule | PMID
MNXR861_i: ATP:L-aspartate 4-phosphotransferase | ATP + L-aspartate(1-) <-> 4-phosphonato-L-aspartic acid(2-) + ADP | intracellular | 2.7.2.4 | dapG or AFLV_RS13785 or MetaCyc_GHEO_1753_MONOMER or MetaCyc_GHEO_2737_MONOMER | -
MNXR832_i: L-Aspartate-4-semialdehyde:NADP+ oxidoreductase (phosphorylating) | H(+) + 4-phosphonato-L-aspartic acid(2-) + NADPH <-> L-aspartate 4-semialdehyde + NADP(+) + phosphate | intracellular | 1.2.1.11 | asd or MetaCyc_GHEO_1754_MONOMER | -
MNXR3044_i: L-Homoserine:NAD+ oxidoreductase | H(+) + NADH(2-) + L-aspartate 4-semialdehyde <-> L-homoserine zwitterion + NAD(+) | intracellular | 1.1.1.3 | AFLV_RS12570 | -
MNXR3045_i: L-homoserine:NADP+ oxidoreductase | H(+) + L-aspartate 4-semialdehyde + NADPH <-> L-homoserine zwitterion + NADP(+) | intracellular | 1.1.1.3 | AFLV_RS12570 or MetaCyc_GHEO_2504_MONOMER | -
MNXR3051_i: Succinyl-CoA:L-homoserine O-succinyltransferase | CoA + O-succinyl-L-homoserinate(1-) <-> L-homoserine zwitterion + succinyl-CoA(5-) | intracellular | 2.3.1.46 | metA | -
MNXR3046_i: Acetyl-CoA:L-homoserine O-acetyltransferase | CoA + O-acetyl-L-homoserine zwitterion <-> acetyl-CoA(4-) + L-homoserine zwitterion | intracellular | 2.3.1.31 | - | -
MNXR4808_i: acetyl-CoA:L-serine O-acetyltransferase | CoA + O-acetyl-L-serine zwitterion <-> acetyl-CoA(4-) + L-serine | intracellular | 2.3.1.30 | cysE or MetaCyc_GHEO_100_MONOMER | -
MNXR4815_i: L-Serine hydro-lyase | 2-aminoacrylic acid + H2O <-> L-serine | intracellular | 4.3.1.17 | sdaAA or sdaAB | -
MNXR1363_i: L-serine hydro-lyase (adding homocysteine; L-cystathionine-forming) | H2O + L-cystathionine dizwitterion <-> homocysteine zwitterion + L-serine | intracellular | 4.2.1.22 | MetaCyc_GHEO_79_MONOMER or MetaCyc_GHEO_835_MONOMER or MetaCyc_GHEO_1612_MONOMER | -
MNXR3495_i: 5-Methyltetrahydrofolate:L-homocysteine S-methyltransferase | L-methionine zwitterion + (6S)-5,6,7,8-tetrahydrofolate <-> homocysteine zwitterion + 5-methyltetrahydrofolate(2-) | intracellular | 2.1.1.13, 2.1.1.14 | metH or AFLV_RS11195 or MetaCyc_GHEO_2236_MONOMER | -
MNXR1361_i: L-cystathionine L-homocysteine-lyase (deaminating; pyruvate-forming) | H2O + L-cystathionine dizwitterion <-> homocysteine zwitterion + NH4(+) + pyruvate | intracellular | 4.4.1.8 | AFLV_RS04210 or metC or MetaCyc_GHEO_836_MONOMER or MetaCyc_GHEO_2136_MONOMER | -
MNXR2929_i: S-Adenosyl-L-methionine:L-homocysteine S-methyltransferase | H(+) + S-adenosyl-L-homocysteine + L-methionine zwitterion <-> homocysteine zwitterion + S-adenosyl-L-methionine | intracellular | 2.1.1.-, 2.1.1.10 | AFLV_RS11195 or metH or MetaCyc_GHEO_2235_MONOMER | -
MNXR484_i: S-adenosyl-L-methionine carboxy-lyase [(5-deoxy-5-adenosyl)(3-aminopropyl)methylsulfonium-forming] | H(+) + S-adenosyl-L-methionine <-> CO(2) + S-adenosylmethioninaminium | intracellular | 4.1.1.50 | speD or speD or MetaCyc_GHEO_590_MONOMER or MetaCyc_GHEO_1241_MONOMER | -
MNXR4892_i: S-adenosylmethioninamine:putrescine 3-aminopropyltransferase | H(+) + spermidine(3+) + 5'-S-methyl-5'-thioadenosine <-> putrescine + S-adenosylmethioninaminium | intracellular | 2.5.1.16 | speE or speE or MetaCyc_GHEO_1510_MONOMER or MetaCyc_GHEO_2839_MONOMER | -
MNXR4895_i: S-adenosylmethioninamine:spermidine 3-aminopropyltransferase | H(+) + 5'-S-methyl-5'-thioadenosine + spermine(4+) <-> spermidine(3+) + S-adenosylmethioninaminium | intracellular | 2.5.1.16, 2.5.1.22 | speE or speE | -
MNXR3487_i: ATP:L-methionine S-adenosyltransferase | H2O + ATP + L-methionine zwitterion <-> diphosphate(3-) + S-adenosyl-L-methionine + phosphate | intracellular | 2.5.1.6 | metK or MetaCyc_GHEO_489_MONOMER | -
MNXR59724_i: S-Adenosyl-L-methionine:DNA (cytosine-5-)-methyltransferase | H(+) + a DNA 5-methylcytosine + S-adenosyl-L-homocysteine <-> DNA-Cytosines + S-adenosyl-L-methionine | intracellular | 2.1.1.37 | AFLV_RS10295 | -
MNXR4623_i: S-(5-deoxy-D-ribos-5-yl)-L-homocysteine homocysteine-lyase [(4S)-4,5-dihydroxypentan-2,3-dione-forming] | homocysteine zwitterion + (S)-4,5-dihydroxypentane-2,3-dione <-> S-(5-deoxy-D-ribos-5-yl)-L-homocysteine zwitterion | intracellular | 4.4.1.21 | AFLV_RS02410 or MetaCyc_GHEO_474_MONOMER | -
MNXR579_i: S-Adenosyl-L-homocysteine homocysteinylribohydrolase | adenine + S-(5-deoxy-D-ribos-5-yl)-L-homocysteine zwitterion <-> S-adenosyl-L-homocysteine + H2O | intracellular | 3.2.2.9 | mtnN or MetaCyc_GHEO_834_MONOMER | -
MNXR32404_i: O4-succinyl-L-homoserine:hydrogen sulfide S-(3-amino-3-carboxypropyl)transferase | O-succinyl-L-homoserinate(1-) + hydrogen sulfide <-> homocysteine zwitterion + succinate(2-) | intracellular | 2.5.1.-, 2.5.1.48, 4.2.99.9 | AFLV_RS10720 | -
MNXR14935_i: O-acetyl-L-homoserine acetate-lyase (L-homocysteine forming) | H(+) + thioredoxin + trioxidosulfanidosulfate(1-) + O-acetyl-L-homoserine zwitterion <-> homocysteine zwitterion + thioredoxin disulfide + acetate + HSO(3)(-) | intracellular | 2.5.1.49 | AFLV_RS10720 or AFLV_RS12890 | -
MNXR30965_i: O3-acetyl-L-serine:hydrogen-sulfide 2-amino-2-carboxyethyltransferase | acetate + L-cysteine zwitterion <-> O-acetyl-L-serine zwitterion + hydrogen sulfide | intracellular | 2.5.1.47, 2.5.1.49, 2.5.1.65, 4.2.99.8 | cysK or AFLV_RS04205 or cysK or MetaCyc_GHEO_79_MONOMER or MetaCyc_GHEO_835_MONOMER or MetaCyc_GHEO_1612_MONOMER | -
MNXR1354_i: O3-Acetyl-L-serine acetate-lyase (adding hydrogen sulfide) | H(+) + S-sulfo-L-cysteine + acetate <-> trioxidosulfanidosulfate(1-) + O-acetyl-L-serine zwitterion | intracellular | 2.5.1.47, 2.5.1.48 | MetaCyc_GHEO_79_MONOMER or MetaCyc_GHEO_835_MONOMER or MetaCyc_GHEO_1612_MONOMER | -
MNXR32753_i: L-Cysteine hydrogen-sulfide-lyase (deaminating; pyruvate-forming) | H2O + L-cysteine zwitterion <-> H(+) + NH4(+) + pyruvate + hydrogen sulfide | intracellular | 4.1.99.1, 4.4.1.1, 4.4.1.8 | AFLV_RS04210 or metC | -
MNXR30666_i: O-acetyl-L-homoserine:hydrogen sulfide S-(3-amino-3-carboxypropyl)transferase | O-acetyl-L-homoserine zwitterion + hydrogen sulfide <-> homocysteine zwitterion + acetate | intracellular | 2.5.1.49, 4.2.99.10, 4.2.99.8 | AFLV_RS12890 or AFLV_RS10720 or MetaCyc_GHEO_2563_MONOMER | -
MNXR3488_i: O-Acetyl-L-homoserine succinate-lyase (adding cysteine) | H(+) + acetate + L-cystathionine dizwitterion <-> L-cysteine zwitterion + O-acetyl-L-homoserine zwitterion | intracellular | 2.5.1.48, 2.5.1.49, 4.2.99.9 | AFLV_RS10720 or MetaCyc_GHEO_2137_MONOMER | -
MNXR1357_i: L-cysteine:2-oxoglutarate aminotransferase | 2-oxoglutarate + L-cysteine zwitterion <-> 3-mercaptopyruvate + glutamate(1-) | intracellular | 2.6.1.1 | AFLV_RS06040 | -
MNXR31849_i: 3-Mercaptolactate:NAD+ oxidoreductase | H(+) + NADH(2-) + 3-mercaptopyruvate <-> NAD(+) + 3-Mercaptolactate | intracellular | 1.1.1.27 | AFLV_RS04840 | -
MNXR30967_i: L-Cysteine:2-oxoglutarate aminotransferase | 2-oxoglutarate + L-cysteine zwitterion <-> 3-mercaptopyruvate + L-glutamate | intracellular | 2.6.1.1, 2.6.1.3 | AFLV_RS06040 | -
MNXR32571_i: R07396 | 4-methylthio-2-oxobutanoate + L-glutamate <-> 2-oxoglutarate + L-methionine zwitterion | intracellular | 2.6.1.2, 2.6.1.42, 2.6.1.5, 2.6.1.57, 2.6.1.6, 2.6.1.73 | AFLV_RS10370 | -
MNXR31786_i: L-cysteate:2-oxoglutarate aminotransferase | 2-oxoglutarate + L-cysteate(1-) <-> 3-sulfonatopyruvate(2-) + L-glutamate | intracellular | 2.6.1.1 | AFLV_RS06040 or MetaCyc_GHEO_1208_MONOMER | -
MNXR54915_i: 3-sulfino-L-alanine:2-oxoglutarate aminotransferase | 2-oxoglutarate + 3-sulfino-L-alanine <-> 3-sulfinyl-pyruvate + L-glutamate | intracellular | 2.6.1.-, 2.6.1.1 | AFLV_RS06040 | -
MNXR10201_i: L-Methionine:oxygen oxidoreductase (deaminating) | H2O + dioxygen + L-methionine zwitterion <-> NH4(+) + hydrogen peroxide + 4-methylthio-2-oxobutanoate | intracellular | 1.4.3.2 | AFLV_RS10370 | -
MNXR57228_i: 1,2-dihydroxy-5-(methylthio)pent-1-en-3-one:oxygen oxidoreductase (formate-forming) | H(+) + 4-methylthio-2-oxobutanoate + formate <-> dioxygen + 1,2-dihydroxy-3-keto-5-methylthiopentene | intracellular | 1.13.11.54 | AFLV_RS10350 | -
MNXR57244_i: 2-hydroxy-5-(methylthio)-3-oxopent-1-enyl phosphate phosphohydrolase | H2O + 5-(methylsulfanyl)-2,3-dioxopentyl phosphate(2-) <-> H(+) + 1,2-dihydroxy-3-keto-5-methylthiopentene + phosphate | intracellular | 3.1.3.77, 3.1.3.87 | AFLV_RS10360 or MetaCyc_GHEO_2065_MONOMER | -
MNXR60401_i: 1,2-dihydroxy-5-(methylthio)pent-1-en-3-one:oxygen oxidoreductase (formate- and CO-forming) | H(+) + dioxygen + 1,2-dihydroxy-3-keto-5-methylthiopentene <-> H(+) + 3-(methylthio)propionate + carbon monoxide(1+) + formate | intracellular | 1.13.11.53 | AFLV_RS10350 | -
MNXR1351_i: L-Cystine L-Cysteine-lyase (deaminating) | H2O + L-cystine zwitterion <-> NH4(+) + pyruvate + 3-disulfanyl-L-alanine zwitterion | intracellular | 4.4.1.1, 4.4.1.8 | AFLV_RS04210 or metC | -
MNXR4845_i: O-Succinyl-L-homoserine succinate-lyase (deaminating; 2-oxobutanoate-forming) | H(+) + H2O + O-succinyl-L-homoserinate(1-) <-> 2 H(+) + NH4(+) + 2-oxobutanoate + succinate(2-) | intracellular | 2.5.1.48, 4.2.99.9 | AFLV_RS10720 or MetaCyc_GHEO_2137_MONOMER | -
MNXR1358_i: L-cystathionine cysteine-lyase (deaminating; 2-oxobutanoate-forming) | H2O + L-cystathionine dizwitterion <-> NH4(+) + 2-oxobutanoate + L-cysteine zwitterion | intracellular | 4.4.1.1 | MetaCyc_GHEO_79_MONOMER | -
MNXR4843_i: O-Succinyl-L-homoserine succinate-lyase (adding cysteine) | H(+) + succinate(2-) + L-cystathionine dizwitterion <-> L-cysteine zwitterion + O-succinyl-L-homoserinate(1-) | intracellular | 2.5.1.48, 4.2.99.9 | AFLV_RS10720 or MetaCyc_GHEO_2137_MONOMER | -
MNXR949_i: Trimethylaminoacetate:L-homosysteine S-methyltransferase | homocysteine zwitterion + betaine <-> N,N-dimethylglycine zwitterion + L-methionine zwitterion | intracellular | 2.1.1.5 | AFLV_RS11195 or metH | -
MNXR7613_i: 5-Methyltetrahydropteroyltri-L-glutamate:L-homocysteine S-methyltransferase | homocysteine zwitterion + 5-methyltetrahydropteroyltri-L-glutamate(4-) <-> tetrahydropteroyltri-L-glutamate(4-) + L-methionine zwitterion | intracellular | 2.1.1.14 | AFLV_RS11195 or metH | -
MNXR3650_i: 5-Methylthio-5-deoxy-D-ribose-1-phosphate ketol-isomerase | S-methyl-5-thio-alpha-D-ribose 1-phosphate(2-) <-> S-methyl-5-thio-D-ribulose 1-phosphate(2-) | intracellular | 5.3.1.23 | mtnA or MetaCyc_GHEO_2070_MONOMER | -
MNXR3469_i: S-methyl-5-thio-D-ribulose-1-phosphate hydro-lyase | H2O + 5-(methylsulfanyl)-2,3-dioxopentyl phosphate(2-) <-> S-methyl-5-thio-D-ribulose 1-phosphate(2-) | intracellular | 4.2.1.109 | AFLV_RS10355 or MetaCyc_GHEO_2064_MONOMER | -
MNXR55736_i: ATP:S5-methyl-5-thio-D-ribose 1-phosphotransferase | H(+) + S-methyl-5-thio-alpha-D-ribose 1-phosphate(2-) + ADP <-> ATP + 5-S-methyl-5-thio-alpha-D-ribofuranose | intracellular | 2.7.1.100 | mtnK or MetaCyc_GHEO_2069_MONOMER | -
MNXR55735_i: Methylthioadenosine methylthioribohydrolase | adenine + 5-S-methyl-5-thio-alpha-D-ribofuranose <-> 5'-S-methyl-5'-thioadenosine + H2O | intracellular | 3.2.2.16, 3.2.2.9 | mtnN or MetaCyc_GHEO_834_MONOMER | -
MNXR3639_i: S-methyl-5'-thioadenosine:phosphate S-methyl-5-thio-alpha-D-ribosyl-transferase | adenine + S-methyl-5-thio-alpha-D-ribose 1-phosphate(2-) <-> 5'-S-methyl-5'-thioadenosine + phosphate | intracellular | 2.4.2.28 | MetaCyc_GHEO_834_MONOMER | -
MNXR8764_i: 2,3-diketo-5-methylthiopentyl-1-phosphate keto---enol-isomerase | 5-(methylsulfanyl)-2,3-dioxopentyl phosphate(2-) <-> 5-(methylsulfanyl)-2,3-dioxopentyl phosphate(2-) | intracellular | 3.1.3.77, 5.3.2.-, 5.3.2.5 | mtnW | -

Genes: dapG, AFLV_RS13785, MetaCyc_GHEO_1753_MONOMER, MetaCyc_GHEO_2737_MONOMER, asd, MetaCyc_GHEO_1754_MONOMER, AFLV_RS12570, MetaCyc_GHEO_2504_MONOMER, AFLV_RS10370, AFLV_RS10360, MetaCyc_GHEO_2065_MONOMER, AFLV_RS10350, mtnW, AFLV_RS10355, MetaCyc_GHEO_2064_MONOMER, mtnA, MetaCyc_GHEO_2070_MONOMER, mtnK, MetaCyc_GHEO_2069_MONOMER, mtnN, MetaCyc_GHEO_834_MONOMER, speE, MetaCyc_GHEO_1510_MONOMER, MetaCyc_GHEO_2839_MONOMER, speD, MetaCyc_GHEO_590_MONOMER, MetaCyc_GHEO_1241_MONOMER, metH, AFLV_RS11195, MetaCyc_GHEO_2236_MONOMER, AFLV_RS04210, metC, MetaCyc_GHEO_836_MONOMER, MetaCyc_GHEO_2136_MONOMER, metK, MetaCyc_GHEO_489_MONOMER, AFLV_RS10295, MetaCyc_GHEO_2235_MONOMER, AFLV_RS02410, MetaCyc_GHEO_474_MONOMER, AFLV_RS10720, cysK, AFLV_RS04205, MetaCyc_GHEO_79_MONOMER, MetaCyc_GHEO_835_MONOMER, MetaCyc_GHEO_1612_MONOMER, cysE, MetaCyc_GHEO_100_MONOMER, sdaAA, sdaAB, AFLV_RS06040, MetaCyc_GHEO_1208_MONOMER, AFLV_RS04840, metA, MetaCyc_GHEO_2137_MONOMER, AFLV_RS12890, MetaCyc_GHEO_2563_MONOMER